Zymoseptoria_brevis_gca_000966595.ASM96659v1-M-810.5470989025537 (icakin/zt-temperature-prothioconazole): Amino sugar and nucleotide sugar metabolism
Organism: Zymoseptoria brevis
6 reactions and 6 genes.
The model file names no subsystems; reactions are grouped by the subsystem or pathway that their identifiers have in BiGG, VMH, KEGG or MetaCyc, so a group may be only a fragment of its pathway.

- 2 ferricytochrome b5 + NADH(2-) <-> 2 ferrocytochrome b5 + H+ + NAD(1-) in the cytosol. NADH:ferricytochrome-b5 oxidoreductase (1.6.2.2), encoded by KJX94587. KEGG R00100.
- acetyl-CoA(4-) + alpha-D-glucosamine 6-phosphate <-> N-acetyl-D-glucosamine 6-phosphate + coenzyme A(4-) + H+ in the cytosol. acetyl-CoA:D-glucosamine-6-phosphate N-acetyltransferase (2.3.1.4), encoded by KJY00996. KEGG R02058.
- N-acetyl-D-glucosamine 6-phosphate <-> N-acetyl-alpha-D-glucosamine 1-phosphate(2-) in the cytosol. N-Acetyl-D-glucosamine 1-phosphate 1.6-phosphomutase (5.4.2.3), encoded by KJX99358. KEGG R08193.
- N-acetyl-alpha-D-glucosamine 1-phosphate(2-) + H+ + UTP(4-) -> diphosphate(3-) + UDP-N-acetyl-alpha-D-glucosamine(2-) in the cytosol. UTP:N-acetyl-D-glucosamine-1-phosphate uridylyltransferase (2.7.7.23), encoded by KJX96602. KEGG R00416.
- UDP-N-acetyl-alpha-D-glucosamine(2-) -> Chitin monomer + H+ + UDP(3-) in the cytosol. UDP-N-acetyl-D-glucosamine:chitin 4-beta-N-acetylglucosaminyl-transferase (2.4.1.16), encoded by KJX98447. KEGG R02335.
- Chitin monomer + H2O -> acetate + chitosan + H+ in the cytosol. Chitin amidohydrolase (3.5.1.41), encoded by KJX95178. KEGG R02333.